Streptomycin biosynthesis - Proteiniclasticum sp. QWL-01
KEGG pathway proq00521
Organism: Proteiniclasticum sp. QWL-01 (Prokaryotes > Bacteria > Clostridia > Proteiniclasticum)
Genes are placed on KEGG's reference pathway by orthology. The organism may not use every step.
Only part of this genome's gene assignments is listed here.
Class: Metabolism > Biosynthesis of other secondary metabolites

[dTDP-L-Rha biosynthesis, Glc-1P => dTDP-L-Rha (module M00793, partly present)]
(1) D-Glucose 1-phosphate => dTDP-glucose. dTTP + D-Glucose 1-phosphate <=> Diphosphate + dTDP-glucose (R02328, EC 2.7.7.24). Catalysed by glucose-1-phosphate thymidylyltransferase: rfbA (P6M73_08180).
(2) dTDP-glucose => dTDP-4-oxo-6-deoxy-D-glucose. dTDP-glucose <=> dTDP-4-oxo-6-deoxy-D-glucose + H2O (R06513, EC 4.2.1.46). Catalysed by dTDP-glucose 4,6-dehydratase: rfbB (P6M73_08190).
(3) dTDP-4-oxo-6-deoxy-D-glucose => dTDP-4-dehydro-beta-L-rhamnose. Reaction R06514.
(4) dTDP-4-dehydro-beta-L-rhamnose => dTDP-L-rhamnose. Reaction R02777.

[Further reactions]
* D-Glucose 1-phosphate <=> D-Glucose 6-phosphate (R08639, EC 5.4.2.2). Catalysed by phosphoglucomutase: P6M73_09330.
* D-Glucose => D-Glucose 6-phosphate. ATP + D-Glucose <=> ADP + D-Glucose 6-phosphate (R00299, EC 2.7.1.2). Catalysed by glucokinase: P6M73_13865.
